Carbohydrate metabolism > nucleotide sugar biosynthesis > UDP-D-glucuronic acid biosynthesis > myo-inositol oxidation pathway (MIOP) > multifunctional UDP-monosaccharide pyrophosphorylase
Populus trichocarpa, MapMan bin assignment (PLAZA 5.0)

Identifier: 3.13.3.2.3
Parent bin: Carbohydrate metabolism > nucleotide sugar biosynthesis > UDP-D-glucuronic acid biosynthesis > myo-inositol oxidation pathway (MIOP)

Genes assigned to this bin (1):
- LOC7467856 (UDP-sugar pyrophosphorylase)
